A KEGG organism pathway
Organism: Marinobacterium aestuarii (Prokaryotes > Bacteria > other Gammaproteobacteria > Marinobacterium)
Genes are placed on KEGG's reference pathway by orthology. The organism may not use every step.

## Reactions
* L-Tyrosine => L-Tyrosyl-tRNA(Tyr). ATP + L-Tyrosine + tRNA(Tyr) <=> AMP + Diphosphate + L-Tyrosyl-tRNA(Tyr) (R02918, EC 6.1.1.1). Catalysed by tyrosyl-tRNA synthetase: A8C75_22060.
* L-Alanine => L-Alanyl-tRNA. ATP + L-Alanine + tRNA(Ala) <=> AMP + Diphosphate + L-Alanyl-tRNA (R03038, EC 6.1.1.7). Catalysed by alanyl-tRNA synthetase: A8C75_03450.
* L-Arginine => L-Arginyl-tRNA(Arg). ATP + L-Arginine + tRNA(Arg) <=> AMP + Diphosphate + L-Arginyl-tRNA(Arg) (R03646, EC 6.1.1.19). Catalysed by arginyl-tRNA synthetase: A8C75_01925.
* L-Asparaginyl-tRNA(Asn) => L-Aspartyl-tRNA(Asn). L-Asparaginyl-tRNA(Asn) + L-Glutamate + Orthophosphate + ADP <=> L-Aspartyl-tRNA(Asn) + L-Glutamine + ATP + H2O (R04212, EC 6.3.5.6). Catalysed by aspartyl-tRNA(Asn)/glutamyl-tRNA(Gln) amidotransferase subunit A: A8C75_17805, A8C75_17835, A8C75_05710; aspartyl-tRNA(Asn)/glutamyl-tRNA(Gln) amidotransferase subunit B: gatB (A8C75_05705); aspartyl-tRNA(Asn)/glutamyl-tRNA(Gln) amidotransferase subunit C: A8C75_05715.
* L-Cysteine => L-Cysteinyl-tRNA(Cys). ATP + L-Cysteine + tRNA(Cys) <=> AMP + Diphosphate + L-Cysteinyl-tRNA(Cys) (R03650, EC 6.1.1.16). Catalysed by cysteinyl-tRNA synthetase: A8C75_11330.
* L-Glutamine => Glutaminyl-tRNA. ATP + L-Glutamine + tRNA(Gln) <=> AMP + Diphosphate + Glutaminyl-tRNA (R03652, EC 6.1.1.18). Catalysed by glutaminyl-tRNA synthetase: A8C75_11310.
* Glutaminyl-tRNA => L-Glutamyl-tRNA(Gln). Glutaminyl-tRNA + L-Glutamate + Orthophosphate + ADP <=> L-Glutamyl-tRNA(Gln) + L-Glutamine + ATP + H2O (R03905, EC 6.3.5.7). Catalysed by aspartyl-tRNA(Asn)/glutamyl-tRNA(Gln) amidotransferase subunit A: A8C75_17805, A8C75_17835, A8C75_05710; aspartyl-tRNA(Asn)/glutamyl-tRNA(Gln) amidotransferase subunit B: gatB; aspartyl-tRNA(Asn)/glutamyl-tRNA(Gln) amidotransferase subunit C: A8C75_05715.
* Glycine => Glycyl-tRNA(Gly). ATP + Glycine + tRNA(Gly) <=> AMP + Diphosphate + Glycyl-tRNA(Gly) (R03654, EC 6.1.1.14). Catalysed by glycyl-tRNA synthetase alpha chain: A8C75_00080; glycyl-tRNA synthetase beta chain: A8C75_00075.
* L-Histidine => L-Histidyl-tRNA(His). ATP + L-Histidine + tRNA(His) <=> AMP + Diphosphate + L-Histidyl-tRNA(His) (R03655, EC 6.1.1.21). Catalysed by histidyl-tRNA synthetase: A8C75_17430.
* L-Isoleucine => L-Isoleucyl-tRNA(Ile). ATP + L-Isoleucine + tRNA(Ile) <=> AMP + Diphosphate + L-Isoleucyl-tRNA(Ile) (R03656, EC 6.1.1.5). Catalysed by isoleucyl-tRNA synthetase: A8C75_21040.
* L-Leucine => L-Leucyl-tRNA. ATP + L-Leucine + tRNA(Leu) <=> AMP + Diphosphate + L-Leucyl-tRNA (R03657, EC 6.1.1.4). Catalysed by leucyl-tRNA synthetase: A8C75_02690.
* L-Lysine => L-Lysyl-tRNA. ATP + L-Lysine + tRNA(Lys) <=> AMP + Diphosphate + L-Lysyl-tRNA (R03658, EC 6.1.1.6). Catalysed by lysyl-tRNA synthetase, class II: A8C75_17890.
* L-Methionine => L-Methionyl-tRNA. ATP + L-Methionine + tRNA(Met) <=> AMP + Diphosphate + L-Methionyl-tRNA (R03659, EC 6.1.1.10). Catalysed by methionyl-tRNA synthetase: metG (A8C75_14990).
* L-Methionyl-tRNA + 10-Formyltetrahydrofolate <=> Tetrahydrofolate + N-Formylmethionyl-tRNA (R03940, EC 2.1.2.9). Catalysed by methionyl-tRNA formyltransferase: A8C75_00105.
* L-Phenylalanine => L-Phenylalanyl-tRNA(Phe). ATP + L-Phenylalanine + tRNA(Phe) <=> AMP + Diphosphate + L-Phenylalanyl-tRNA(Phe) (R03660, EC 6.1.1.20). Catalysed by phenylalanyl-tRNA synthetase alpha chain: A8C75_16685; phenylalanyl-tRNA synthetase beta chain: A8C75_16680.
* L-Proline => L-Prolyl-tRNA(Pro). ATP + L-Proline + tRNA(Pro) <=> AMP + Diphosphate + L-Prolyl-tRNA(Pro) (R03661, EC 6.1.1.15). Catalysed by prolyl-tRNA synthetase: A8C75_13175.
* L-Serine => L-Seryl-tRNA(Ser). ATP + L-Serine + tRNA(Ser) <=> AMP + Diphosphate + L-Seryl-tRNA(Ser) (R03662, EC 6.1.1.11). Catalysed by seryl-tRNA synthetase: A8C75_12110.
* L-Threonine => L-Threonyl-tRNA(Thr). ATP + L-Threonine + tRNA(Thr) <=> AMP + Diphosphate + L-Threonyl-tRNA(Thr) (R03663, EC 6.1.1.3). Catalysed by threonyl-tRNA synthetase: A8C75_16705.
* L-Tryptophan => L-Tryptophanyl-tRNA(Trp). ATP + L-Tryptophan + tRNA(Trp) <=> AMP + Diphosphate + L-Tryptophanyl-tRNA(Trp) (R03664, EC 6.1.1.2). Catalysed by tryptophanyl-tRNA synthetase: A8C75_16905.
* L-Valine => L-Valyl-tRNA(Val). ATP + L-Valine + tRNA(Val) <=> AMP + Diphosphate + L-Valyl-tRNA(Val) (R03665, EC 6.1.1.9). Catalysed by valyl-tRNA synthetase: A8C75_17980.
* L-Aspartate => L-Aspartyl-tRNA(Asp). tRNA(Asp) + L-Aspartate + ATP <=> L-Aspartyl-tRNA(Asp) + Diphosphate + AMP (R05577, EC 6.1.1.12). Catalysed by aspartyl-tRNA synthetase: A8C75_07740.
* L-Glutamate => L-Glutamyl-tRNA(Glu). tRNA(Glu) + L-Glutamate + ATP <=> L-Glutamyl-tRNA(Glu) + Diphosphate + AMP (R05578, EC 6.1.1.17). Catalysed by glutamyl-tRNA synthetase: A8C75_08750.
* L-Serine => L-Seryl-tRNA(Sec). ATP + L-Serine + tRNA(Sec) <=> AMP + Diphosphate + L-Seryl-tRNA(Sec) (R08218, EC 6.1.1.11). Catalysed by seryl-tRNA synthetase: A8C75_12110.

## Other genes on the map
* A8C75_08770: tRNA-Ala [K14218]
* A8C75_08760: tRNA-Ala [K14218]
* A8C75_16550: tRNA-Ala [K14218]
* A8C75_17395: tRNA-Ala [K14218]
* A8C75_19850: tRNA-Ala [K14218]
* A8C75_00895: tRNA-Arg [K14219]
* A8C75_03480: tRNA-Arg [K14219]
* A8C75_03475: tRNA-Arg [K14219]
* A8C75_03985: tRNA-Arg [K14219]
* A8C75_11360: tRNA-Arg [K14219]
* A8C75_03470: tRNA-Arg [K14219]
* A8C75_08560: tRNA-Asn [K14220]
* A8C75_18495: tRNA-Asn [K14220]
* A8C75_08555: tRNA-Asn [K14220]
* A8C75_07385: tRNA-Asp [K14221]
* A8C75_07345: tRNA-Asp [K14221]
* A8C75_07355: tRNA-Asp [K14221]
* A8C75_07365: tRNA-Asp [K14221]
* A8C75_07375: tRNA-Asp [K14221]
* A8C75_11430: tRNA-Cys [K14222]
* A8C75_11455: tRNA-Cys [K14222]
* A8C75_19140: tRNA-Gln [K14223]
* A8C75_19100: tRNA-Gln [K14223]
* A8C75_19130: tRNA-Gln [K14223]
* A8C75_15465: tRNA-Glu [K14224]
* A8C75_08765: tRNA-Glu [K14224]
* A8C75_15475: tRNA-Glu [K14224]
* A8C75_15485: tRNA-Glu [K14224]
* A8C75_15525: tRNA-Glu [K14224]
* A8C75_15535: tRNA-Glu [K14224]
* A8C75_15530: tRNA-Gly [K14225]
* A8C75_08875: tRNA-Gly [K14225]
* A8C75_11425: tRNA-Gly [K14225]
* A8C75_15480: tRNA-Gly [K14225]
* A8C75_15520: tRNA-Gly [K14225]
* A8C75_21525: tRNA-Gly [K14225]
* A8C75_15470: tRNA-Gly [K14225]
* A8C75_11365: tRNA-His [K14226]
* A8C75_11375: tRNA-His [K14226]
* A8C75_11380: tRNA-His [K14226]
* A8C75_11385: tRNA-His [K14226]
* A8C75_19855: tRNA-Ile [K14227]
* A8C75_16555: tRNA-Ile [K14227]
* A8C75_17400: tRNA-Ile [K14227]
* A8C75_00240: tRNA-Leu [K14228]
* A8C75_06815: tRNA-Leu [K14228]
* A8C75_19190: tRNA-Leu [K14228]
* A8C75_22270: tRNA-Leu [K14228]
* A8C75_00235: tRNA-Leu [K14228]
* A8C75_11370: tRNA-Leu [K14228]
* A8C75_11435: tRNA-Leu [K14228]
* A8C75_07805: tRNA-Lys [K14229]
* A8C75_18480: tRNA-Lys [K14229]
* A8C75_18485: tRNA-Lys [K14229]
* A8C75_18490: tRNA-Lys [K14229]
* A8C75_19135: tRNA-Met [K14230]
* A8C75_04445: tRNA-Met [K14230]
* A8C75_05440: tRNA-Met [K14230]
* A8C75_05470: tRNA-Met [K14230]
* A8C75_05615: tRNA-Met [K14230]
* A8C75_19125: tRNA-Met [K14230]
* A8C75_22265: tRNA-Met [K14230]
* A8C75_22005: tRNA-Phe [K14231]
* A8C75_00785: tRNA-Phe [K14231]
* A8C75_05140: tRNA-Pro [K14232]
* A8C75_08550: tRNA-Pro [K14232]
* A8C75_16665: tRNA-Pro [K14232]
* A8C75_05135: tRNA-Pro [K14232]
* A8C75_08545: tRNA-Pro [K14232]
* A8C75_06635: tRNA-Ser [K14233]
* A8C75_03465: tRNA-Ser [K14233]
* A8C75_09440: tRNA-Ser [K14233]
* A8C75_18500: tRNA-Ser [K14233]
* A8C75_15630: tRNA-Thr [K14234]
* A8C75_21535: tRNA-Thr [K14234]
* A8C75_21520: tRNA-Thr [K14234]
* A8C75_21510: tRNA-Trp [K14235]
* A8C75_21530: tRNA-Tyr [K14236]
* A8C75_07370: tRNA-Val [K14237]
* A8C75_06865: tRNA-Val [K14237]
* A8C75_07350: tRNA-Val [K14237]
* A8C75_07360: tRNA-Val [K14237]
* A8C75_07380: tRNA-Val [K14237]

This pathway is Aminoacyl-tRNA biosynthesis - Marinobacterium aestuarii.
KEGG pathway mars00970
Class: Genetic Information Processing > Translation
